Clusters of the STRING functional association network
Organism: Salmonella enterica subsp. enterica serovar Typhimurium str. LT2
Each line gives the genes, then the name.

ansA, ansB, STM3598, aspA, STM4510 -> L-asparaginase, N-terminal, and Aspartate racemase
guaC, hpt, gpt, yaiE, apt, gsk, ushA, add, tdk, amn, udk, cdd, yfbR, yfeJ, upp, rpoS, nlpD, pcm, surE, ygdH, yrfG, yieH, udp, STM4104, cpdB, yjjG, deoD -> Pyrimidine metabolism, and Purine-containing compound salvage
guaC, hpt, gpt, yaiE, apt, gsk, ushA, add, tdk, udk, cdd, yfbR, yfeJ, upp, yrfG, yieH, udp, STM4104, cpdB, yjjG, deoD -> Pyrimidine metabolism, and Purine nucleoside biosynthetic process
yaiE, ushA, add, tdk, udk, cdd, yfbR, upp, udp, STM4104, cpdB -> Mixed, incl. UMP salvage, and 5-nucleotidase, C-terminal domain
yaiE, tdk, cdd, yfbR, udp -> Pyrimidine nucleoside metabolic process, and Uridine phosphorylase activity
hpt, gpt, apt, gsk, deoD -> Purine salvage, and Guanosine phosphorylase activity
yacE, nadC, panD, panC, panB, folK, yajB, ybaD, ribD, ribH, thiJ, apbA, nadD, nadA, pnuC, bioA, bioB, bioF, bioC, bioD, pncB, cobB, pncA, nadE, ribE, pntA, pntB, ynfK, ydeJ, ribA, folE, STM2293, yfcD, yfcE, yfhC, STM2573, acpS, nadB, yfjB, ygaD, STM2950, ribB, folB, folP, bioH, kdtB, dfp, dut, ttk, udhA, birA, coaA, STMF1.42, yjaD, nadR -> Mixed, incl. Nicotinate and nicotinamide metabolism, and Monocarboxylic acid biosynthetic process
yacE, panD, panC, panB, folK, yajB, ybaD, ribD, ribH, thiJ, apbA, bioA, bioB, bioF, bioC, bioD, ribE, ynfK, ribA, folE, yfcD, yfcE, yfhC, STM2573, acpS, STM2950, ribB, folB, folP, bioH, kdtB, dfp, dut, ttk, birA, coaA, STMF1.42 -> Mixed, incl. Monocarboxylic acid biosynthetic process, and Riboflavin metabolic process
folK, ybaD, ribD, ribH, bioA, bioB, bioF, bioC, bioD, ribE, ynfK, ribA, folE, yfhC, STM2950, ribB, folB, folP, bioH, birA -> Biotin biosynthesis, and Riboflavin metabolic process
folK, ybaD, ribD, ribH, ribE, ribA, folE, STM2950, ribB, folB, folP -> Riboflavin metabolic process, and Tetrahydrofolate biosynthetic process
ribD, ribH, ribE, ribA, ribB -> Riboflavin biosynthesis
folK, folE, STM2950, folB, folP -> Tetrahydrofolate biosynthetic process
bioA, bioB, bioF, bioD, ynfK -> Biotin biosynthesis
yacE, panD, panC, panB, yajB, thiJ, apbA, yfcD, yfcE, STM2573, acpS, kdtB, dfp, dut, ttk, coaA, STMF1.42 -> Pantothenate and CoA biosynthesis, and dUTPase-like
yacE, yajB, acpS, kdtB, coaA, STMF1.42 -> Coenzyme A biosynthesis, and 4-phosphopantetheinyl transferase domain
panD, panC, panB, thiJ, apbA, STM2573 -> Pantothenate biosynthesis
truB, rbfA, infB, nusA, yhbC -> K homology domain-like, alpha/beta, and Initiation factor
nadC, nadD, nadA, pnuC, pncB, cobB, pncA, nadE, pntA, pntB, nadB, yfjB, udhA, yjaD, nadR -> Pyridine nucleotide metabolic process, and NAD(P)+ transhydrogenase activity
nadD, cobB, nadE, yfjB, nadR -> Pyridine nucleotide biosynthetic process
nadC, nadA, pnuC, pncB, pncA, nadB -> Pyridine nucleotide biosynthesis, and Isochorismatase family
thiL, ycfN, yegW, thiD, thiM, thiH, thiG, STMF1.36, thiF, thiE, thiC, yjeQ -> Thiamine metabolism
thiH, thiG, thiF, thiE, thiC -> Thiamine biosynthesis
pdxA, ybhA, serC, pdxH, pdxY, yedP, pdxB, STM2434, pdxK, ptsJ, pdxJ, serA, epd -> Vitamin B6 metabolic process, and HAD-superfamily hydrolase, subfamily IIB
pdxA, pdxH, pdxY, pdxB, pdxK, ptsJ, pdxJ, epd -> Vitamin B6 metabolic process
yaaY, ribF, lspA, slpA, lytB, STM0050, dxr, uppS, cdsA, dxs, ispA, ybjG, STM0867, menI, ipk, menE, menC, menB, yfbB, menD, menF, gcpE, ispF, ispD, idi, bacA, ispB, yigB, ubiB, menA, aphA, phoN -> Mixed, incl. Terpenoid backbone biosynthesis, and Menaquinone biosynthesis
lytB, dxr, uppS, cdsA, dxs, ispA, ybjG, menI, ipk, menE, menC, menB, yfbB, menD, menF, gcpE, ispF, ispD, idi, bacA, ispB, menA -> Terpenoid backbone biosynthesis, and Menaquinone biosynthesis
lytB, dxr, dxs, ispA, ipk, gcpE, ispF, ispD, idi, ispB -> Terpenoid backbone biosynthesis
lytB, ipk, gcpE, ispF, ispD -> Isopentenyl diphosphate metabolic process
menE, menC, menB, yfbB, menD -> Menaquinone biosynthesis
yaaY, ribF, lspA, slpA, STM0050, STM0867, yigB, ubiB, aphA, phoN -> Riboflavin metabolism, and Aspartyl protease
yaaY, ribF, lspA, slpA, STM0050 -> Mixed, incl. Aspartyl protease, and FKBP-type peptidyl-prolyl cis-trans isomerase domain
STM0867, yigB, ubiB, aphA, phoN -> Riboflavin metabolism
pgpA, ybhN, ybhO, ybhP, ybhQ, ymdC, pgpB, cls, pgsA, yegS, glpQ, glpT, glpA, glpB, glpC, yfhB, pssA, ygeD, aas, plsC, ygiH, glpD, gpsA, pldA, pldB, yigL, yigM, ushB, STM4069, STM4070, glpK, glpF, plsB, dgkA, psd -> Glycerophospholipid metabolism, and Organophosphate ester transmembrane transporter activity
pgpA, ybhN, ybhO, ybhP, ybhQ, ymdC, pgpB, cls, pgsA, yfhB, pssA, ygeD, aas, pldA, pldB, yigL, yigM, psd -> Glycerophospholipid metabolism, and Sodium:phosphate symporter activity
pgpA, ymdC, pgpB, cls, pgsA, yfhB -> Phosphatidylglycerol metabolic process, and Phosphatidylglycerophosphatase activity
pssA, ygeD, aas, pldA, psd -> Mixed, incl. Fatty acid ligase activity, and Arachidonic acid metabolism
atpC, atpD, atpG, atpA, atpH, atpF, atpE, atpB -> Proton channel activity
yegS, glpQ, glpT, glpA, glpB, glpC, plsC, ygiH, glpD, gpsA, ushB, STM4069, STM4070, glpK, glpF, plsB, dgkA -> Glycerophospholipid metabolism, and Glycerol metabolism
glpQ, glpT, glpA, glpB, glpC, plsC, ygiH, glpD, gpsA, glpK, glpF, plsB -> Mixed, incl. Alditol phosphate metabolic process, and 4Fe-4S dicluster domain
glpQ, glpT, glpD, glpK, glpF -> Alditol phosphate metabolic process, and Major intrinsic protein
